Organism: Oryza punctata
Source: OpunctataCyc enzyme list, placed on PMN pathways by enzyme name (computationally predicted pathway/genome database)

Reaction steps:
1. L-homoserine + ATP => H+ + O-phospho-L-homoserine + ADP (EC 2.7.1.39)
   no enzyme is linked to this step in the database
2. L-cysteine + O-phospho-L-homoserine => L-cystathionine + phosphate (EC 2.5.1.48)
   no enzyme is linked to this step in the database
3. L-cystathionine => 2-aminoprop-2-enoate + L-homocysteine (EC 4.4.1.8)
   no enzyme is linked to this step in the database
4. 2-aminoprop-2-enoate => 2-iminopropanoate (spontaneous)
5. 2-iminopropanoate + H2O => pyruvate + ammonium (EC 3.5.99.10; spontaneous)
   enzyme: 2-iminopropanoate deaminase, encoded by OPUNC07G14980
6. 5-methyltetrahydropteroyl tri-L-glutamate + L-homocysteine => tetrahydropteroyl tri-L-glutamate + L-methionine (EC 2.1.1.14)
   enzyme: cobalamin-independent homocysteine transmethylase, encoded by OPUNC12G17480, OPUNC12G17490
   follows step 3

Genes (3): OPUNC07G14980, OPUNC12G17480, OPUNC12G17490

The pathway described above is: L-methionine biosynthesis II (plants)

Identifier: PWY-702
Synonyms: L-methionine biosynthesis via O-phospho-homoserine
Pathway class: L-methionine De Novo Biosynthesis
Part of: superpathway of L-lysine, L-threonine and L-methionine biosynthesis II
Evidence in the reference record: computational

Summary (from the reference record of this pathway):
Methionine biosynthesis in plants differs from that in microorganisms. O-phospho-homoserine, instead of O-succinyl-homoserine, is the intermediate converting homoserine to cystathionine. Plants can utilize 5-methyltetrahydropteroyltriglutamate, S-methylmethionine, and S-adenosylmethionine as methyl donors in converting homocysteine to methionine.
